# Aminoacyl-tRNA biosynthesis - Seohaeicola sp. tig00000074
KEGG pathway seoh00970
Organism: Seohaeicola sp. tig00000074 (Prokaryotes > Bacteria > Alphaproteobacteria > Seohaeicola)
Derived from the reference map by orthology, which does not show that the pathway is active here.
Only part of this genome's gene assignments is listed here.
Class: Genetic Information Processing > Translation

## Reactions
  L-Tyrosine => L-Tyrosyl-tRNA(Tyr). ATP + L-Tyrosine + tRNA(Tyr) <=> AMP + Diphosphate + L-Tyrosyl-tRNA(Tyr) (R02918, EC 6.1.1.1). Catalysed by tyrosyl-tRNA synthetase: tyrS (ACMUJL_02235).
  L-Alanine => L-Alanyl-tRNA. ATP + L-Alanine + tRNA(Ala) <=> AMP + Diphosphate + L-Alanyl-tRNA (R03038, EC 6.1.1.7). Catalysed by alanyl-tRNA synthetase: alaS (ACMUJL_00875).
  L-Arginine => L-Arginyl-tRNA(Arg). ATP + L-Arginine + tRNA(Arg) <=> AMP + Diphosphate + L-Arginyl-tRNA(Arg) (R03646, EC 6.1.1.19). Catalysed by arginyl-tRNA synthetase: argS (ACMUJL_19805).
  L-Asparaginyl-tRNA(Asn) => L-Aspartyl-tRNA(Asn). L-Asparaginyl-tRNA(Asn) + L-Glutamate + Orthophosphate + ADP <=> L-Aspartyl-tRNA(Asn) + L-Glutamine + ATP + H2O (R04212, EC 6.3.5.6). Catalysed by aspartyl-tRNA(Asn)/glutamyl-tRNA(Gln) amidotransferase subunit A: ACMUJL_13015; aspartyl-tRNA(Asn)/glutamyl-tRNA(Gln) amidotransferase subunit B: gatB (ACMUJL_18770); aspartyl-tRNA(Asn)/glutamyl-tRNA(Gln) amidotransferase subunit C: gatC (ACMUJL_17035).
  L-Cysteine => L-Cysteinyl-tRNA(Cys). ATP + L-Cysteine + tRNA(Cys) <=> AMP + Diphosphate + L-Cysteinyl-tRNA(Cys) (R03650, EC 6.1.1.16). Catalysed by cysteinyl-tRNA synthetase: cysS (ACMUJL_02720).
  Glutaminyl-tRNA => L-Glutamyl-tRNA(Gln). Glutaminyl-tRNA + L-Glutamate + Orthophosphate + ADP <=> L-Glutamyl-tRNA(Gln) + L-Glutamine + ATP + H2O (R03905, EC 6.3.5.7). Catalysed by aspartyl-tRNA(Asn)/glutamyl-tRNA(Gln) amidotransferase subunit A: ACMUJL_13015; aspartyl-tRNA(Asn)/glutamyl-tRNA(Gln) amidotransferase subunit B: gatB; aspartyl-tRNA(Asn)/glutamyl-tRNA(Gln) amidotransferase subunit C: gatC.
  Glycine => Glycyl-tRNA(Gly). ATP + Glycine + tRNA(Gly) <=> AMP + Diphosphate + Glycyl-tRNA(Gly) (R03654, EC 6.1.1.14). Catalysed by glycyl-tRNA synthetase beta chain: glyS (ACMUJL_03745).
  L-Histidine => L-Histidyl-tRNA(His). ATP + L-Histidine + tRNA(His) <=> AMP + Diphosphate + L-Histidyl-tRNA(His) (R03655, EC 6.1.1.21). Catalysed by histidyl-tRNA synthetase: hisS (ACMUJL_07005).
  L-Isoleucine => L-Isoleucyl-tRNA(Ile). ATP + L-Isoleucine + tRNA(Ile) <=> AMP + Diphosphate + L-Isoleucyl-tRNA(Ile) (R03656, EC 6.1.1.5). Catalysed by isoleucyl-tRNA synthetase: ileS (ACMUJL_04435).
  L-Leucine => L-Leucyl-tRNA. ATP + L-Leucine + tRNA(Leu) <=> AMP + Diphosphate + L-Leucyl-tRNA (R03657, EC 6.1.1.4). Catalysed by leucyl-tRNA synthetase: leuS (ACMUJL_13065).
  L-Methionine => L-Methionyl-tRNA. ATP + L-Methionine + tRNA(Met) <=> AMP + Diphosphate + L-Methionyl-tRNA (R03659, EC 6.1.1.10). Catalysed by methionyl-tRNA synthetase: metG (ACMUJL_17855).
  L-Methionyl-tRNA + 10-Formyltetrahydrofolate <=> Tetrahydrofolate + N-Formylmethionyl-tRNA (R03940, EC 2.1.2.9). Catalysed by methionyl-tRNA formyltransferase: fmt (ACMUJL_08005).
  L-Phenylalanine => L-Phenylalanyl-tRNA(Phe). ATP + L-Phenylalanine + tRNA(Phe) <=> AMP + Diphosphate + L-Phenylalanyl-tRNA(Phe) (R03660, EC 6.1.1.20). Catalysed by phenylalanyl-tRNA synthetase alpha chain: pheS (ACMUJL_09430); phenylalanyl-tRNA synthetase beta chain: pheT (ACMUJL_09435).
  L-Proline => L-Prolyl-tRNA(Pro). ATP + L-Proline + tRNA(Pro) <=> AMP + Diphosphate + L-Prolyl-tRNA(Pro) (R03661, EC 6.1.1.15). Catalysed by prolyl-tRNA synthetase: proS (ACMUJL_17335).
  L-Serine => L-Seryl-tRNA(Ser). ATP + L-Serine + tRNA(Ser) <=> AMP + Diphosphate + L-Seryl-tRNA(Ser) (R03662, EC 6.1.1.11). Catalysed by seryl-tRNA synthetase: serS (ACMUJL_03095).
  L-Threonine => L-Threonyl-tRNA(Thr). ATP + L-Threonine + tRNA(Thr) <=> AMP + Diphosphate + L-Threonyl-tRNA(Thr) (R03663, EC 6.1.1.3). Catalysed by threonyl-tRNA synthetase: thrS (ACMUJL_04105).
  L-Tryptophan => L-Tryptophanyl-tRNA(Trp). ATP + L-Tryptophan + tRNA(Trp) <=> AMP + Diphosphate + L-Tryptophanyl-tRNA(Trp) (R03664, EC 6.1.1.2). Catalysed by tryptophanyl-tRNA synthetase: trpS (ACMUJL_06885).
  L-Aspartate => L-Aspartyl-tRNA(Asp). tRNA(Asp) + L-Aspartate + ATP <=> L-Aspartyl-tRNA(Asp) + Diphosphate + AMP (R05577, EC 6.1.1.12). Catalysed by aspartyl-tRNA synthetase: aspS (ACMUJL_06555).
  L-Glutamate => L-Glutamyl-tRNA(Glu). tRNA(Glu) + L-Glutamate + ATP <=> L-Glutamyl-tRNA(Glu) + Diphosphate + AMP (R05578, EC 6.1.1.17). Catalysed by glutamyl-tRNA synthetase: gltX (ACMUJL_02435), gltX (ACMUJL_15315).
  L-Serine => L-Seryl-tRNA(Sec). ATP + L-Serine + tRNA(Sec) <=> AMP + Diphosphate + L-Seryl-tRNA(Sec) (R08218, EC 6.1.1.11). Catalysed by seryl-tRNA synthetase: serS.
